Organism: Methanococcoides vulcani. Proteins placed by automatic annotation (unreviewed entries).

Member: tRNA-guanine(15) transglycosylase (EC 2.4.2.48). Genes: tgtA (SAMN04488587_0006, A0A1I0BWY5)
  guanosine(15) in tRNA + 7-cyano-7-carbaguanine = 7-cyano-7-carbaguanosine(15) in tRNA + guanine [RHEA:43164]
Other members. Genes: SAMN04488587_1852 (A0A1I0AW25)

Pathway: archaeosine-tRNA biosynthesis (trna modification) in Methanococcoides vulcani.
